MapMan bin: Carbohydrate metabolism > starch metabolism > granule initiation > initiation factor (PTST2)
Species: Manihot esculenta
Database: MapMan bin assignment (MapMan store resource 540)
Identifier: 3.2.1.1
Parent bin: Carbohydrate metabolism > starch metabolism > granule initiation

Genes assigned to this bin (1):
- LOC110608855 (protein PTST homolog 2, chloroplastic)
